Ascorbate and aldarate metabolism in Flavonifractor plautii ERR2221213
Subsystem of AGORA2 Flavonifractor plautii ERR2221213, a genome-scale metabolic model of Flavonifractor plautii ERR2221213, version 2.01. It holds 3 reactions and 2 genes.

- D-Galactarate => 5-Dehydro-4-deoxy-D-glucarate + H2O in the cytosol. galactarate dehydratase (EC 4.2.1.42), encoded by ERR2221213.contigs.RAST.CDS.3591.
- D-glucarate(2-) => 5-Dehydro-4-deoxy-D-glucarate + H2O in the cytosol. glucarate dehydratase (EC 4.2.1.40), encoded by ERR2221213.contigs.RAST.CDS.3598.
- D-glucarate(2-) => 2-Dehydro-3-deoxy-D-glucarate + H2O in the cytosol. D-glucarate hydro-lyase (EC 4.2.1.40), encoded by ERR2221213.contigs.RAST.CDS.3598.

Genes: ERR2221213.contigs.RAST.CDS.3591, ERR2221213.contigs.RAST.CDS.3598